Pathway: Bacterial secretion system - Mycolicibacterium psychrotolerans
KEGG pathway mpsc03070
Organism: Mycolicibacterium psychrotolerans (Prokaryotes > Bacteria > Actinomycetota > Mycolicibacterium)
Derived from the reference map by orthology, which does not show that the pathway is active here.
Class: Environmental Information Processing > Membrane transport

Genes
- MPSYJ_41100: hypothetical protein [K03072]
- secF (MPSYJ_41090): protein-export membrane protein SecF [K03074]
- secE (MPSYJ_54440): protein translocase subunit SecE [K03073]
- secG (MPSYJ_39790): putative protein-export membrane protein SecG [K03075]
- secY (MPSYJ_53460): protein translocase subunit SecY [K03076]
- MPSYJ_41110: hypothetical protein [K03210]
- MPSYJ_08580: membrane protein insertase YidC [K03217]
- secA2 (MPSYJ_36740): protein translocase subunit SecA 2 [K03070; EC 7.4.2.8]
- secA1_1 (MPSYJ_49420): protein translocase subunit SecA 1 [K03070; EC 7.4.2.8]
- secA1_2 (MPSYJ_51330): protein translocase subunit SecA 1 [K03070; EC 7.4.2.8]
- ftsY (MPSYJ_44930): signal recognition particle receptor FtsY [K03110]
- ffh (MPSYJ_44880): signal recognition particle protein [K03106; EC 3.6.5.4]
- tatA (MPSYJ_32670): Sec-independent protein translocase protein TatA [K03116]
- tatB (MPSYJ_23760): sec-independent protein translocase protein TatB [K03117]
- tatC (MPSYJ_32680): Sec-independent protein translocase protein TatC [K03118]
